One subsystem of EMBL GEMs Clostridium aminophilum DSM 10710, a genome-scale metabolic model of Clostridium aminophilum DSM 10710: 3 reactions and 2 genes.
The model file names no subsystems; reactions are grouped by the subsystem or pathway that their identifiers have in BiGG, VMH, KEGG or MetaCyc, so a group may be only a fragment of its pathway.

reaction | equation | compartment | EC | gene rule | PMID
Dihydropyrimidinase (5,6-dihydrouracil) | 5,6-dihydrouracil + H2O → H+ + N-Carbamoyl-beta-alanine | cytosol | 3.5.2.2 | WP_038287828.1 | -
B-ureidopropionase | 2 H+ + H2O + N-Carbamoyl-beta-alanine → Beta-Alanine + CO2 + Ammonium | cytosol | 3.5.1.6 | - | -
Dihydrouracil dehydrogenase (NADP) | 5,6-dihydrouracil + NADP+ ⇌ H+ + NADPH + Uracil | cytosol | 1.3.1.2 | WP_031471046.1 | -

Subsystem: Pyrimidine catabolism